# Viral life cycle - HIV-1 - Pollicipes pollicipes (gooseneck barnacle)
KEGG pathway ppoi03250
Organism: Pollicipes pollicipes (gooseneck barnacle) (Eukaryotes > Animals > other Arthropods > Crustaceans)
Projected from a reference pathway through KEGG orthologs, so not all of it need apply to this organism.
Class: Genetic Information Processing > Information processing in viruses

## Interactions and regulation (reference wiring, genes placed by orthology)
- Key: -> activation, -| inhibition, => induced expression, =| repressed expression, --- binding, -+- dissociation, ..> indirect effect, -/- lost interaction, ... state change.
- Hrs/119094974 [HGS] --- 119107620 [TSG101]/119107621 [TSG101]
- Ran/119089323 [RAN] --- emb
- 119098994 [AFF4] --- 119112881 [CDK9]; 119111379 [CCNT]/119111380 [CCNT]; 119099862 [MLLT1_3]
- 119112881 [CDK9] phosphorylates TH1 group (TH1, Nelf-E, 119097756 [WHSC2], 119097768 [WHSC2], 119100560 [COBRA1], 119101636 [COBRA1]) and 119089536 [SUPT5H]

## Genes
- 119100534: furin-like protease 1 [K01349; EC 3.4.21.75]
- 119100535: furin-like protease 1 [K01349; EC 3.4.21.75]
- 119100859: furin-like protease 2 [K01349; EC 3.4.21.75]
- 119112881: LOW QUALITY PROTEIN: cyclin-dependent kinase 9-like [K02211; EC 2.7.11.22, 2.7.11.23]
- 119092162: histone acetyltransferase p300-like [K04498; EC 2.3.1.48]
- 119108070: CREB-binding protein-like [K04498; EC 2.3.1.48]
- 119096764: histone acetyltransferase KAT2B-like isoform X1 [K06062; EC 2.3.1.48]
- 119096772: histone acetyltransferase KAT2A-like [K06062; EC 2.3.1.48]
- 119089323: GTP-binding nuclear protein Ran-like [K07936]
- Ran (119090718): GTP-binding nuclear protein Ran [K07936]
- 119099975: peptidyl-prolyl cis-trans isomerase NIMA-interacting 1-like isoform X1 [K09578; EC 5.2.1.8]
- 119099978: peptidyl-prolyl cis-trans isomerase NIMA-interacting 1-like [K09578; EC 5.2.1.8]
- 119099085: SWI\/SNF-related matrix-associated actin-dependent regulator of chromatin subfamily B member 1-like [K11648]
- 119099345: SWI\/SNF-related matrix-associated actin-dependent regulator of chromatin subfamily B member 1-like [K11648]
- 119112583: SWI\/SNF-related matrix-associated actin-dependent regulator of chromatin subfamily B member 1-like [K11648]
- 119097319: E3 SUMO-protein ligase RanBP2 [K12172; EC 2.3.2.-]
- 119094974: hepatocyte growth factor-regulated tyrosine kinase substrate-like [K12182]
- Hrs (119094981): hepatocyte growth factor-regulated tyrosine kinase substrate-like [K12182]
- 119107620: tumor susceptibility gene 101 protein-like [K12183]
- 119107621: tumor susceptibility gene 101 protein-like [K12183]
- shrb (119114932): charged multivesicular body protein 4b-like [K12194]
- Vps20 (119095475): LOW QUALITY PROTEIN: charged multivesicular body protein 6-A-like [K12195]
- 119093431: vacuolar protein sorting-associated protein 4A-like [K12196]
- 119093600: vacuolar protein sorting-associated protein 4A-like [K12196]
- 119100658: vacuolar protein sorting-associated protein 4-like [K12196]
- ALiX (119093154): programmed cell death 6-interacting protein-like [K12200]
- emb (119113000): exportin-1-like [K14290]
- Nup153 (119105522): nuclear pore complex protein Nup153 [K14296]
- 119092239: cleavage and polyadenylation specificity factor subunit 6/7 [K14398]
- 119089536: transcription elongation factor SPT5-like [K15172]
- 119097756: negative elongation factor A-like isoform X1 [K15179]
- 119097768: negative elongation factor A-like [K15179]
- 119100560: LOW QUALITY PROTEIN: negative elongation factor B-like [K15180]
- 119101636: LOW QUALITY PROTEIN: negative elongation factor B-like [K15180]
- TH1 (119106417): negative elongation factor D-like [K15181]
- Nelf-E (119103629): negative elongation factor E-like [K15182]
- 119098994: protein enabled homolog [K15185]
- 119099862: protein ENL-like isoform X1 [K15187]
- 119111379: cyclin-T-like [K15188]
- 119111380: cyclin-T-like [K15188]
- fal (119100951): deoxynucleoside triphosphate triphosphohydrolase SAMHD1-like isoform X1 [K22544; EC 3.1.5.-]
